Pathway: ABC transporters - Bombilactobacillus thymidiniphilus
KEGG pathway bog02010
Organism: Bombilactobacillus thymidiniphilus (Prokaryotes > Bacteria > Bacilli > Bombilactobacillus)
Projected from a reference pathway through KEGG orthologs, so not all of it need apply to this organism.
Class: Environmental Information Processing > Membrane transport

[Interactions and regulation (reference wiring, genes placed by orthology)]
Orthophosphate is linked to the complex of pstB + pstA + pstC + MOO47_05925 [pstS] (relation type not given).
L-Glutamine is linked to the complex of MOO47_05165 [glnQ] + MOO47_05160 [glnH] (relation type not given).
L-Aspartate/L-Glutamate/L-Glutamine is linked to the complex of MOO47_02835 [peb1A] + MOO47_02825 [peb1B]/MOO47_02830 [peb1B] + MOO47_02840 [peb1C] (relation type not given).
L-Arginine/L-Lysine/L-Histidine is linked to the complex of MOO47_06945 [artQ] + MOO47_06940 [artR] (relation type not given).
Betaine/Choline/L-Proline is linked to the complex of MOO47_03355 [opuA] + MOO47_03360 [opuBD]/MOO47_03370 [opuBD] + MOO47_03365 [opuC] (relation type not given).
D-Methionine is linked to the complex of MOO47_00400 [metN] + MOO47_00395 [metI] + MOO47_00410 [metQ] (relation type not given).
Oligopeptide is linked to the complex of MOO47_02885 [oppF] + MOO47_02880 [oppD] + MOO47_02875 [oppC] + MOO47_02870 [oppB] + MOO47_02105 [oppA]/MOO47_02865 [oppA]/MOO47_04145 [oppA] (relation type not given).
Biotin is linked to the complex of MOO47_01935 [ecfT] + MOO47_01945 [ecfA1] + MOO47_01940 [ecfA2] (relation type not given).

[Genes]
MOO47_03365: osmoprotectant ABC transporter substrate-binding protein [K05845]
MOO47_03360: ABC transporter permease [K05846]
MOO47_03370: ABC transporter permease [K05846]
MOO47_03355: betaine/proline/choline family ABC transporter ATP-binding protein [K05847; EC 7.6.2.9]
MOO47_05925: phosphate ABC transporter substrate-binding protein PstS family protein [K02040]
pstC (MOO47_05930): phosphate ABC transporter permease subunit PstC [K02037]
pstA (MOO47_05935): phosphate ABC transporter permease PstA [K02038]
pstB (MOO47_05940): phosphate ABC transporter ATP-binding protein PstB [K02036; EC 7.3.2.1]
pstB (MOO47_05945): phosphate ABC transporter ATP-binding protein PstB [K02036; EC 7.3.2.1]
MOO47_05160: ABC transporter permease subunit [K10036]
MOO47_05165: amino acid ABC transporter ATP-binding protein [K10038; EC 7.4.2.1]
MOO47_02835: glutamate ABC transporter substrate-binding protein [K10039]
MOO47_02825: amino acid ABC transporter permease [K10040]
MOO47_02830: amino acid ABC transporter permease [K10040]
MOO47_02840: amino acid ABC transporter ATP-binding protein [K10041; EC 7.4.2.1]
MOO47_06945: ABC transporter substrate-binding protein/permease [K17077]
MOO47_06940: amino acid ABC transporter ATP-binding protein [K23060; EC 7.4.2.1]
MOO47_00410: MetQ/NlpA family ABC transporter substrate-binding protein [K02073]
MOO47_00395: ABC transporter permease [K02072]
MOO47_00400: methionine ABC transporter ATP-binding protein [K02071]
MOO47_02105: peptide ABC transporter substrate-binding protein [K15580]
MOO47_02865: peptide ABC transporter substrate-binding protein [K15580]
MOO47_04145: peptide ABC transporter substrate-binding protein [K15580]
MOO47_02870: ABC transporter permease [K15581]
MOO47_02875: ABC transporter permease [K15582]
MOO47_02880: ABC transporter ATP-binding protein [K15583]
MOO47_02885: ATP-binding cassette domain-containing protein [K10823]
MOO47_01935: energy-coupling factor transporter transmembrane protein EcfT [K16785]
MOO47_01945: energy-coupling factor transporter ATPase [K16786; EC 7.-.-.-]
MOO47_01940: energy-coupling factor transporter ATPase [K16787; EC 7.-.-.-]
MOO47_06835: ABC transporter transmembrane domain-containing protein [K18889]
MOO47_06840: ABC transporter ATP-binding protein/permease [K18890]
MOO47_04810: ABC transporter ATP-binding protein/permease [K18104; EC 7.6.2.2]
MOO47_01230: ABC transporter ATP-binding protein/permease [K18887]
MOO47_01225: ABC transporter ATP-binding protein/permease [K18888]
MOO47_03795: peptide cleavage/export ABC transporter [K20344]
cydC (MOO47_04120): thiol reductant ABC exporter subunit CydC [K16012]
cydD (MOO47_04125): thiol reductant ABC exporter subunit CydD [K16013]
